One subsystem of EMBL GEMs Sulfurivirga caldicuralii DSM 17737, a genome-scale metabolic model of Sulfurivirga caldicuralii DSM 17737: 3 reactions and 2 genes.
The model file names no subsystems; reactions are grouped by the subsystem or pathway that their identifiers have in BiGG, VMH, KEGG or MetaCyc, so a group may be only a fragment of its pathway.

1. HSDx, EC 1.1.1.3
   L-Homoserine + NAD+ <-> L-Aspartate 4-semialdehyde + H+ + NADH  (cytosol)
   Genes: WP_074201259.1

2. L-allo-Threonine Aldolase, EC 4.1.2.5
   L-Allo-threonine -> Acetaldehyde + Glycine  (cytosol)
   Genes: WP_074200843.1

3. Threonine aldolase, EC 4.1.2.5
   L-Threonine -> Acetaldehyde + Glycine  (cytosol)
   Genes: WP_074200843.1

Genes: WP_074201259.1, WP_074200843.1

Subsystem: Glycine, serine, alanine, and threonine metabolism